One subsystem of 16bestgem Desmarestia herbacea MALE, a genome-scale metabolic model of Desmarestia herbacea: 5 reactions and 23 genes.

reaction | equation | compartment | EC | gene rule | PMID
RXN-20502 | an N-arachidonoyl-phosphatidylethanolamine + H2O → anandamide + a phosphatidate + H+ | cytosol | - | D_herbacea_M_contig38_9693_1 | -
RXN-20514 | a 1-arachidonoyl-2-acyl-sn-glycerol 3-phosphate + H2O → a 1-arachidonoyl-2-acyl-sn-glycerol + phosphate | cytosol | - | (D_herbacea_M_contig56_12733_1 and D_herbacea_M_contig19_4507_1) or (D_herbacea_M_contig505_12034_1) or (D_herbacea_M_contig109_809_1) or (D_herbacea_M_contig33_8858_1) or (D_herbacea_M_contig5_11897_1) or (D_herbacea_M_contig101_433_1) or (D_herbacea_M_contig19_4507_1) or (D_herbacea_M_contig56_12733_1) | -
diacylglycerol cholinephosphotransferase | a 1-arachidonoyl-2-acyl-sn-glycerol + CDP-choline → a 1-arachidonoyl-2-acyl-sn-glycero-3-phosphocholine + CMP + H+ | cytosol | - | (D_herbacea_M_contig68_13958_1) or (D_herbacea_M_contig11_850_1) or (D_herbacea_M_contig166_3626_1) or (D_herbacea_M_contig16_3405_1) | -
RXN-20547 | H2O + an N-arachidonoyl-2-lysophosphatidylethanolamine → a 2-lysophosphatidate + anandamide + H+ | cytosol | - | D_herbacea_M_contig394_10005_1 | -
RXN-20556 | sn-glycero-3-phospho-N-(arachidonoyl)ethanolamine + H2O → anandamide + sn-glycerol 3-phosphate + H+ | cytosol | - | (D_herbacea_M_contig399_10049_1) or (D_herbacea_M_contig73_14480_1 and D_herbacea_M_contig73_14486_1 and D_herbacea_M_contig45_11043_1 and D_herbacea_M_contig45_11045_1) or (D_herbacea_M_contig15_2843_1) or (D_herbacea_M_contig138_2293_1) or (D_herbacea_M_contig116_1316_1) or (D_herbacea_M_contig155_3106_1) or (D_herbacea_M_contig15_2843_1 and D_herbacea_M_contig399_10049_1) or (D_herbacea_M_contig286_7783_1) | -

Subsystem: anandamide biosynthesis I